Xylan degradation in Paenibacillus monticola

Class: Glycan degradation. Proteins placed by automatic annotation (unreviewed entries).

Other members. Genes: GJB61_04075 (A0A7X2H227), GJB61_17445 (A0A7X2H764), GJB61_03635 (A0A7X2L0F5)
